L-methionine biosynthesis via de novo pathway in Thermobaculum terrenum ATCC BAA-798

Class: Amino-acid biosynthesis. Proteins placed by automatic annotation (unreviewed entries).

Sub-pathway: L-homoserine from L-aspartate
Step 1 of 3: aspartate kinase (EC 2.7.2.4). Genes: Tter_0843 (D1CFQ4)
  L-aspartate + ATP = 4-phospho-L-aspartate + ADP [RHEA:23776]
Step 3 of 3: homoserine dehydrogenase (EC 1.1.1.3). Genes: Tter_0844 (D1CFQ5)
  L-homoserine + NAD(+) = L-aspartate 4-semialdehyde + NADH + H(+) [RHEA:15757]
  L-homoserine + NADP(+) = L-aspartate 4-semialdehyde + NADPH + H(+) [RHEA:15761]

Sub-pathway: L-methionine from L-homocysteine (MetE route)
Step 1 of 1: 5-methyltetrahydropteroyltriglutamate--homocysteine S-methyltransferase (EC 2.1.1.14). Genes: metE (Tter_1188, D1CBD1)
  5-methyltetrahydropteroyltri-L-glutamate + L-homocysteine = tetrahydropteroyltri-L-glutamate + L-methionine [RHEA:21196]

Sub-pathway: O-acetyl-L-homoserine from L-homoserine
Step 1 of 1: homoserine O-acetyltransferase (EC 2.3.1.31). Genes: metXA (Tter_0842, D1CFQ3)
  L-homoserine + acetyl-CoA = O-acetyl-L-homoserine + CoA [RHEA:13701]
